Organism: Equus caballus

Receptors in cell-cell communication lists:
- CD38: listed by ConnectomeDB2025; inferred from the human pair; PMID 9551996
- ITGAV: listed by ConnectomeDB2025; inferred from the human pair; PMID 7542249
- ITGB3: listed by ConnectomeDB2025; inferred from the human pair; PMID 7542249
- LOC102149794: listed by ConnectomeDB2025; inferred from the human pair; PMID 17580308
- [this ligand]: listed by ConnectomeDB2025; inferred from the human pair; PMID 8702505

Ligand: PECAM1